Entner-Doudoroff pathway in Vreelandella songnenensis

Class: Carbohydrate metabolism. Proteins placed by automatic annotation (unreviewed entries).

Member: phosphogluconate dehydratase (EC 4.2.1.12). Genes: edd (B0H98_11512, A0A2T0UNC4)
  6-phospho-D-gluconate = 2-dehydro-3-deoxy-6-phospho-D-gluconate + H2O [RHEA:17277]
